EMBL GEMs Virgibacillus siamensis Marseille P2607: Pyruvate metabolism
Organism: Virgibacillus siamensis Marseille P2607
7 reactions and 9 genes.
The model file names no subsystems; reactions are grouped by the subsystem or pathway that their identifiers have in BiGG, VMH, KEGG or MetaCyc, so a group may be only a fragment of its pathway.

- Acetaldehyde + CoA + NAD+ <-> Acetyl-CoA + H+ + NADH in the cytosol. Acetaldehyde dehydrogenase (acetylating) (EC 1.2.1.10), encoded by WP_077328497.1.
- Acetyl-CoA + Phosphate <-> Acetyl phosphate + CoA in the cytosol. Phosphotransacetylase (EC 2.3.1.8), encoded by WP_077329396.1.
- Acetate + ATP <-> Acetyl phosphate + ADP in the cytosol. Acetate kinase (EC 2.7.2.15), encoded by WP_077327496.1.
- Acetate + Succinyl-CoA <-> Acetyl-CoA + Succinate in the cytosol. Succinyl-CoA:acetate CoA transferase (EC 2.8.3.18), encoded by WP_077329522.1.
- Acetate + ATP + CoA -> Acetyl-CoA + AMP + Diphosphate in the cytosol. Acetyl-CoA synthetase (EC 6.2.1.1), encoded by WP_077324246.1 or WP_077325046.1 or WP_077329879.1 or (WP_077324551.1 and WP_077329879.1).
- Acetaldehyde + H+ + NADH -> Ethanol + NAD+ in the cytosol. Alcohol dehydrogenase  reverse rxn  acetaldehyde   ethanol (EC 1.1.1.71), encoded by WP_077325831.1.
- Acetol + H+ + NADPH -> (S)-Propane-1,2-diol + NADP+ in the cytosol. Aldose reductase (acetol), no gene assigned.